Vesicle trafficking > endocytic trafficking > endocytic recycling > regulatory protein (EHD)
Durio zibethinus, MapMan bin assignment (PLAZA 5.0)

Identifier: 22.4.4.1
Parent bin: Vesicle trafficking > endocytic trafficking > endocytic recycling

Genes assigned to this bin (4):
- Duzib170G0340
- Duzib192G0299
- Duzib235G1241
- Duzib268G0837
